Fatty acid biosynthesis in Puccinia coronata f. sp. avenae

Class: Lipid metabolism. Proteins placed by automatic annotation (unreviewed entries).

Member: very-long-chain (3R)-3-hydroxyacyl-CoA dehydratase (EC 4.2.1.134). Genes: PCANC_13189 (A0A2N5UVA9)
  a very-long-chain (3R)-3-hydroxyacyl-CoA = a very-long-chain (2E)-enoyl-CoA + H2O [RHEA:45812]
